Organism: Tianweitania populi. Proteins placed by automatic annotation (unreviewed entries).

Sub-pathway: L-homocysteine from O-succinyl-L-homoserine
Step 1 of 1. Genes: metZ (GCM10016234_21960, A0A8J3DVS1)
  O-succinyl-L-homoserine + hydrogen sulfide = L-homocysteine + succinate [RHEA:27826]

Sub-pathway: L-homoserine from L-aspartate
Step 1 of 3: aspartate kinase (EC 2.7.2.4). Genes: GCM10016234_30260 (A0A8J3GMS2)
  L-aspartate + ATP = 4-phospho-L-aspartate + ADP [RHEA:23776]
Step 2 of 3: aspartate-semialdehyde dehydrogenase (EC 1.2.1.11). Genes: asd (GCM10016234_28890, A0A8J3DZN4)
  L-aspartate 4-semialdehyde + phosphate + NADP(+) = 4-phospho-L-aspartate + NADPH + H(+) [RHEA:24284]

Sub-pathway: O-acetyl-L-homoserine from L-homoserine
Step 1 of 1: homoserine O-acetyltransferase (EC 2.3.1.31). Genes: metX (GCM10016234_32360, A0A8J3GMT8)
  L-homoserine + acetyl-CoA = O-acetyl-L-homoserine + CoA [RHEA:13701]

Not placed at a step:
Other members. Genes: GCM10016234_10560 (A0A8J3DTW2)

Pathway: L-methionine biosynthesis via de novo pathway (amino-acid biosynthesis) in Tianweitania populi.
